L-histidine biosynthesis in Prevotella multiformis DSM 16608

Class: Amino-acid biosynthesis. Proteins placed by automatic annotation (unreviewed entries).

Sub-pathway: L-histidine from 5-phospho-alpha-D-ribose 1-diphosphate
Step 7 of 9: histidinol-phosphate transaminase (EC 2.6.1.9). Genes: hisC (HMPREF9141_2776, F0FB09)
  L-histidinol phosphate + 2-oxoglutarate = 3-(imidazol-4-yl)-2-oxopropyl phosphate + L-glutamate [RHEA:23744]
